Methylglyoxal degradation in Hermanssonia centrifuga

Class: Secondary metabolite metabolism. Proteins placed by automatic annotation (unreviewed entries).

Sub-pathway: (R)-lactate from methylglyoxal
Step 1 of 2: lactoylglutathione lyase (EC 4.4.1.5). Genes: EW026_g5178 (A0A4S4KGM8)
  (R)-S-lactoylglutathione = methylglyoxal + glutathione [RHEA:19069]
Step 2 of 2: hydroxyacylglutathione hydrolase (EC 3.1.2.6). Genes: PHLCEN_2v13011 (A0A2R6NFK4), EW026_g6297 (A0A4S4KBF3)
  an S-(2-hydroxyacyl)glutathione + H2O = a 2-hydroxy carboxylate + glutathione + H(+) [RHEA:21864]
